RNA degradation - Paenibacillus chitinolyticus
KEGG pathway pchi03018
Organism: Paenibacillus chitinolyticus (Prokaryotes > Bacteria > Bacilli > Paenibacillus)
Derived from the reference map by orthology, which does not show that the pathway is active here.
Class: Genetic Information Processing > Folding, sorting and degradation

The correct processing, quality control and turnover of cellular RNA molecules are critical to many aspects in the expression of genetic information. In eukaryotes, two major pathways of mRNA decay exist and both pathways are initiated by poly(A) shortening of the mRNA. In the 5' to 3' pathway, this is followed by decapping which then permits the 5' to 3' exonucleolytic degradation of transcripts. In the 3' to 5' pathway, the exosome, a large multisubunit complex, plays a key role. The exosome exists in archaeal cells, too. In bacteria, endoribonuclease E, a key enzyme involved in RNA decay and processing, organizes a protein complex called degradosome. RNase E or R interacts with the phosphate-dependent exoribonuclease polynucleotide phosphorylase, DEAD-box helicases, and additional factors in the RNA-degrading complex.

[Genes]
- PC41400_03560: phosphopyruvate hydratase [K01689; EC 4.2.1.11]
- pnp (PC41400_21180): polyribonucleotide nucleotidyltransferase [K00962; EC 2.7.7.8]
- rnr (PC41400_03575): ribonuclease R [K12573; EC 3.1.13.1]
- PC41400_10025: ATP-dependent helicase [K05592; EC 5.6.2.7]
- PC41400_28315: DEAD/DEAH box helicase [K05592; EC 5.6.2.7]
- recQ (PC41400_29595): DNA helicase RecQ [K03654; EC 5.6.2.4]
- PC41400_29400: transcription termination factor Rho [K03628]
- rny (PC41400_21045): ribonuclease Y [K18682; EC 3.1.-.-]
- PC41400_21135: ribonuclease J [K12574; EC 3.1.-.-]
- pfkA (PC41400_09970): 6-phosphofructokinase [K00850; EC 2.7.1.11]
- PC41400_23395: molecular chaperone DnaK [K04043]
- groL (PC41400_04960): chaperonin GroEL [K04077; EC 5.6.1.7]
- PC41400_13010: RNA chaperone Hfq [K03666]
- ppk1 (PC41400_08710): polyphosphate kinase 1 [K00937; EC 2.7.4.1]
